Organism: Hymenobacter polaris. Proteins placed by automatic annotation (unreviewed entries).

Sub-pathway: 1-deoxy-D-xylulose 5-phosphate from D-glyceraldehyde 3-phosphate and pyruvate
Step 1 of 1: 1-deoxy-D-xylulose-5-phosphate synthase (EC 2.2.1.7). Genes: dxs (HHL22_18085, A0A7Y0AGV6)
  D-glyceraldehyde 3-phosphate + pyruvate + H(+) = 1-deoxy-D-xylulose 5-phosphate + CO2 [RHEA:12605]

Pathway: 1-deoxy-D-xylulose 5-phosphate biosynthesis (metabolic intermediate biosynthesis) in Hymenobacter polaris.
